Organism: Vitrella brassicaformis. Proteins placed by automatic annotation (unreviewed entries).

Sub-pathway: D-glyceraldehyde 3-phosphate and glycerone phosphate from D-glucose
Step 1 of 4: hexokinase (EC 2.7.1.1). Genes: Vbra_12725 (A0A0G4ERN0)
  a D-hexose + ATP = a D-hexose 6-phosphate + ADP + H(+) [RHEA:22740]
  D-fructose + ATP = D-fructose 6-phosphate + ADP + H(+) [RHEA:16125]
Step 2 of 4: glucose-6-phosphate isomerase (EC 5.3.1.9). Genes: pgi (Vbra_12361, A0A0G4EKT2)
  alpha-D-glucose 6-phosphate = beta-D-fructose 6-phosphate [RHEA:11816]
Step 3 of 4: diphosphate--fructose-6-phosphate 1-phosphotransferase (EC 2.7.1.90). Genes: Vbra_2820 (A0A0G4EMQ6)
  beta-D-fructose 6-phosphate + diphosphate = beta-D-fructose 1,6-bisphosphate + phosphate + H(+) [RHEA:13613]
Step 3 of 4: 6-phosphofructokinase (EC 2.7.1.11); diphosphate--fructose-6-phosphate 1-phosphotransferase (EC 2.7.1.90). Genes: Vbra_11690 (A0A0G4EFI5), Vbra_8214 (A0A0G4ETJ9)
  beta-D-fructose 6-phosphate + ATP = beta-D-fructose 1,6-bisphosphate + ADP + H(+) [RHEA:16109]
  beta-D-fructose 6-phosphate + diphosphate = beta-D-fructose 1,6-bisphosphate + phosphate + H(+) [RHEA:13613]
Step 4 of 4: fructose-bisphosphate aldolase (EC 4.1.2.13). Genes: Vbra_14099 (A0A0G4F0H8), Vbra_14257 (A0A0G4F1F4), Vbra_21867 (A0A0G4G160)
  beta-D-fructose 1,6-bisphosphate = D-glyceraldehyde 3-phosphate + dihydroxyacetone phosphate [RHEA:14729]

Sub-pathway: D-glyceraldehyde 3-phosphate from glycerone phosphate
Step 1 of 1: triose-phosphate isomerase (EC 5.3.1.1). Genes: Vbra_15673 (A0A0G4FLS5), Vbra_16848 (A0A0G4G3R9)
  D-glyceraldehyde 3-phosphate = dihydroxyacetone phosphate [RHEA:18585]

Sub-pathway: pyruvate from D-glyceraldehyde 3-phosphate
Step 1 of 5: glyceraldehyde-3-phosphate dehydrogenase (phosphorylating) (EC 1.2.1.12); glyceraldehyde-3-phosphate dehydrogenase (NAD(P)(+)) (phosphorylating) (EC 1.2.1.59). Genes: Vbra_3476 (A0A0G4H0L5)
  D-glyceraldehyde 3-phosphate + phosphate + NAD(+) = (2R)-3-phospho-glyceroyl phosphate + NADH + H(+) [RHEA:10300]
Step 2 of 5: phosphoglycerate kinase (EC 2.7.2.3). Genes: Vbra_15428 (A0A0G4FHE2), Vbra_17333 (A0A0G4GAZ1)
  (2R)-3-phosphoglycerate + ATP = (2R)-3-phospho-glyceroyl phosphate + ADP [RHEA:14801]
Step 5 of 5: pyruvate kinase (EC 2.7.1.40). Genes: Vbra_20104 (A0A0G4EA27), Vbra_11555 (A0A0G4EGA5)
  pyruvate + ATP = phosphoenolpyruvate + ADP + H(+) [RHEA:18157]

Not placed at a step:
Other members. Genes: Vbra_4728 (A0A0G4ECB6), Vbra_12143 (A0A0G4EKN8), Vbra_16096 (A0A0G4FSN4)

Pathway: glycolysis (carbohydrate degradation) in Vitrella brassicaformis.
